cardiolipin biosynthesis III

Organism: Escherichia coli Nissle 1917
Source: ECOL316435-WGSCyc 22.0 (computationally predicted pathway/genome database)

Identifier: PWY0-1545
Pathway class: Cardiolipin Biosynthesis
Part of: phospholipid biosynthesis I
Linked pathways: a CDP-diacylglycerol -> CDP-diacylglycerol biosynthesis I; an L-1-phosphatidylethanolamine -> phosphatidylethanolamine biosynthesis I
Evidence: computational

Steps:
1. a CDP-diacylglycerol + sn-glycerol-3-phosphate => CMP + 1-(3-sn-phosphatidyl)-sn-glycerol 3-phosphate + H+ (EC 2.7.8.5; PHOSPHAGLYPSYN-RXN)
   enzyme: CDP-diacylglycerol--glycerol-3-phosphate 3-phosphatidyltransferase, encoded by GNBM-1004, GNBM-4240
   enzyme: Putative phosphatidylglycerophosphate synthase, encoded by GNBM-792
2. 1-(3-sn-phosphatidyl)-sn-glycerol 3-phosphate + H2O => an L-1-phosphatidyl-sn-glycerol + phosphate (EC 3.1.3.27; PGPPHOSPHA-RXN)
   enzyme: Phosphatidylglycerophosphatase B, encoded by GNBM-2559
   enzyme: Phosphatidylglycerophosphatase A, encoded by GNBM-1535
3. an L-1-phosphatidyl-sn-glycerol + an L-1-phosphatidylethanolamine => a cardiolipin + ethanolamine (EC 2.7.8.41; RXN0-7012)
   enzyme: Cardiolipin synthetase, encoded by GNBM-2530, GNBM-1869, GNBM-3954

Genes (8): GNBM-1004, GNBM-792, GNBM-4240, GNBM-2559, GNBM-1535, GNBM-2530, GNBM-1869, GNBM-3954
